Coenzyme A biosynthesis in Methanofervidicoccus abyssi

Class: Cofactor biosynthesis. Proteins placed by automatic annotation (unreviewed entries).

Sub-pathway: CoA from (R)-pantothenate
Step 3 of 5: phosphopantothenoylcysteine decarboxylase (EC 4.1.1.36); phosphopantothenate--cysteine ligase (CTP) (EC 6.3.2.5). Genes: coaBC (MHHB_P0444, A0A401HPL8)
  N-[(R)-4-phosphopantothenoyl]-L-cysteine + H(+) = (R)-4'-phosphopantetheine + CO2 [RHEA:16793]
  (R)-4'-phosphopantothenate + L-cysteine + CTP = N-[(R)-4-phosphopantothenoyl]-L-cysteine + CMP + diphosphate + H(+) [RHEA:19397]
Step 4 of 5: pantetheine-phosphate adenylyltransferase (EC 2.7.7.3). Genes: coaD (MHHB_P0235, A0A401HP45)
  (R)-4'-phosphopantetheine + ATP + H(+) = 3'-dephospho-CoA + diphosphate [RHEA:19801]

Not placed at a step:
Member: aspartate 1-decarboxylase (EC 4.1.1.11); tyrosine decarboxylase (EC 4.1.1.25). Genes: mfnA (MHHB_P0979, A0A401HR78)
  L-aspartate + H(+) = beta-alanine + CO2 [RHEA:19497]
  L-tyrosine + H(+) = tyramine + CO2 [RHEA:14345]
Member: 4-phosphopantoate--beta-alanine ligase (EC 6.3.2.36). Genes: MHHB_P0521 (A0A401HQ74)
  (R)-4-phosphopantoate + beta-alanine + ATP = (R)-4'-phosphopantothenate + AMP + diphosphate + H(+) [RHEA:27930]
Member: pantoate kinase (EC 2.7.1.169). Genes: MHHB_P1083 (A0A401HRK5)
  (R)-pantoate + ATP = (R)-4-phosphopantoate + ADP + H(+) [RHEA:28246]
Member: GTP-dependent dephospho-CoA kinase (EC 2.7.1.237). Genes: MHHB_P0456 (A0A401HPN6)
  3'-dephospho-CoA + GTP = GDP + CoA + H(+) [RHEA:61156]
